# Glycolysis / Gluconeogenesis - Microtus oregoni (creeping vole)
KEGG pathway morg00010
Organism: Microtus oregoni (creeping vole) (Eukaryotes > Animals > Mammals > Rodents)
The steps and any description are KEGG's general ones. This genome's genes are matched to them by orthology.
Class: Metabolism > Carbohydrate metabolism

Glycolysis is the process of converting glucose into pyruvate and generating small amounts of ATP (energy) and NADH (reducing power). It is a central pathway that produces important precursor metabolites: six-carbon compounds of glucose-6P and fructose-6P and three-carbon compounds of glycerone-P, glyceraldehyde-3P, glycerate-3P, phosphoenolpyruvate, and pyruvate. Acetyl-CoA, another important precursor metabolite, is produced by oxidative decarboxylation of pyruvate. When the enzyme genes of this pathway are examined in completely sequenced genomes, the reaction steps of three-carbon compounds from glycerone-P to pyruvate form a conserved core module, which is found in almost all organisms and which sometimes contains operon structures in bacterial genomes. Gluconeogenesis is a synthesis pathway of glucose from noncarbohydrate precursors. It is essentially a reversal of glycolysis with minor variations of alternative paths.

## Glycolysis (Embden-Meyerhof pathway), glucose => pyruvate (module M00001, complete in this genome)
Step 1: alpha-D-Glucose => alpha-D-Glucose 6-phosphate. ATP + alpha-D-Glucose <=> ADP + alpha-D-Glucose 6-phosphate (R01786, EC 2.7.1.1, 2.7.1.2). Catalysed by hexokinase: Hk3 (121453383), Hk1 (121450606), Hkdc1 (121450966), Hk2 (121435398); glucokinase: Gck (121459576). Alternatively: alpha-D-Glucose + ADP <=> alpha-D-Glucose 6-phosphate + AMP (R09085, EC 2.7.1.147). Catalysed by ADP-dependent glucokinase: Adpgk (121466226).
Step 2: alpha-D-Glucose 6-phosphate <=> D-Fructose 6-phosphate (R13199, EC 5.3.1.9). Catalysed by glucose-6-phosphate isomerase: 121465541, Gpi (121449141).
Step 3: D-Fructose 6-phosphate => D-Fructose 1,6-bisphosphate. ATP + D-Fructose 6-phosphate <=> ADP + D-Fructose 1,6-bisphosphate (R00756, EC 2.7.1.11). Catalysed by 6-phosphofructokinase 1: Pfkp (121432556), Pfkm (121441503), Pfkl (121435395).
Step 4: D-Fructose 1,6-bisphosphate <=> Glycerone phosphate + D-Glyceraldehyde 3-phosphate (R01068, EC 4.1.2.13). Catalysed by fructose-bisphosphate aldolase, class I: Aldoc (121456493), Aldoa (121457960), Aldob (121451968), 121439036, 121432469, 121441911.
Step 5: Glycerone phosphate <=> D-Glyceraldehyde 3-phosphate. D-Glyceraldehyde 3-phosphate <=> Glycerone phosphate (R01015, EC 5.3.1.1). Catalysed by triosephosphate isomerase (TIM): 121465368, Tpi1 (121435598).
Step 6: D-Glyceraldehyde 3-phosphate <=> 3-Phospho-D-glyceroyl phosphate. D-Glyceraldehyde 3-phosphate + Orthophosphate + NAD+ <=> 3-Phospho-D-glyceroyl phosphate + NADH + H+ (R01061, EC 1.2.1.12). Catalysed by glyceraldehyde 3-phosphate dehydrogenase (phosphorylating): 121461234, 121461881, 121462743, 121456778, 121462854, 121457820, 121464887, 121465063, 121459033, 121465369, 121453604, 121436541, 121444288, 121438826, 121433498, 121441880, 121435437, 121442884, 121450091; glyceraldehyde-3-phosphate dehydrogenase (phosphorylating), spermatogenic: Gapdhs (121449335).
Step 7: 3-Phospho-D-glyceroyl phosphate <=> 3-Phospho-D-glycerate. ATP + 3-Phospho-D-glycerate <=> ADP + 3-Phospho-D-glyceroyl phosphate (R01512, EC 2.7.2.3). Catalysed by phosphoglycerate kinase: 121457769, 121458410, 121444798, Pgk2 (121451130), 121438866, 121446218, 121439297, 121432383, 121433685.
Step 8: 3-Phospho-D-glycerate <=> 2-Phospho-D-glycerate. 2-Phospho-D-glycerate <=> 3-Phospho-D-glycerate (R01518, EC 5.4.2.11). Catalysed by 2,3-bisphosphoglycerate-dependent phosphoglycerate mutase: Pgam1 (121454586), 121462695, 121462779, 121462844, 121462845, 121462846, 121462847, 121462848, 121462849, 121462850, Pgam2 (121459621), 121436902, 121446981, 121446982, 121446983, 121446985, 121446986, 121447498; bisphosphoglycerate/phosphoglycerate mutase: Bpgm (121463368).
Step 9: 2-Phospho-D-glycerate <=> Phosphoenolpyruvate. 2-Phospho-D-glycerate <=> Phosphoenolpyruvate + H2O (R00658, EC 4.2.1.11). Catalysed by enolase 1/2/3: Eno3 (121456560), Eno2 (121438254), 121445839, 121448134, 121448204, 121441803, 121435941; enolase 4: Eno4 (121454013).
Step 10: Phosphoenolpyruvate => Pyruvate. ATP + Pyruvate <=> ADP + Phosphoenolpyruvate (R00200, EC 2.7.1.40). Catalysed by pyruvate kinase: Pkm (121466038), 121446439; pyruvate kinase isozymes R/L: Pklr (121450778).

## Gluconeogenesis, oxaloacetate => fructose-6P (module M00003, complete in this genome)
Step 1: Oxaloacetate => Phosphoenolpyruvate. GTP + Oxaloacetate <=> GDP + Phosphoenolpyruvate + CO2 (R00431, EC 4.1.1.32). Catalysed by phosphoenolpyruvate carboxykinase (GTP): Pck1 (121440880), Pck2 (121435017). Alternatively: ITP + Oxaloacetate <=> IDP + Phosphoenolpyruvate + CO2 (R00726, EC 4.1.1.32). Catalysed by phosphoenolpyruvate carboxykinase (GTP): Pck1, Pck2.
Step 2: Phosphoenolpyruvate <=> 2-Phospho-D-glycerate. Reaction R00658 (Eno3, Eno2, 121445839, 121448134, 121448204, 121441803, 121435941, Eno4), as in step 9 of module M00001.
Step 3: 2-Phospho-D-glycerate <=> 3-Phospho-D-glycerate. Reaction R01518 (Pgam1, 121462695, 121462779, 121462844, 121462845, 121462846, 121462847, 121462848, 121462849, 121462850, Pgam2, 121436902, 121446981, 121446982, 121446983, 121446985, 121446986, 121447498, Bpgm), as in step 8 of module M00001.
Step 4: 3-Phospho-D-glycerate <=> 3-Phospho-D-glyceroyl phosphate. Reaction R01512 (121457769, 121458410, 121444798, Pgk2, 121438866, 121446218, 121439297, 121432383, 121433685), as in step 7 of module M00001.
Step 5: 3-Phospho-D-glyceroyl phosphate <=> D-Glyceraldehyde 3-phosphate. Reaction R01061 (121461234, 121461881, 121462743, 121456778, 121462854, 121457820, 121464887, 121465063, 121459033, 121465369, 121453604, 121436541, 121444288, 121438826, 121433498, 121441880, 121435437, 121442884, 121450091, Gapdhs), as in step 6 of module M00001.
Step 6: D-Glyceraldehyde 3-phosphate <=> Glycerone phosphate. Reaction R01015 (121465368, Tpi1), as in step 5 of module M00001.
Step 7: Glycerone phosphate + D-Glyceraldehyde 3-phosphate <=> D-Fructose 1,6-bisphosphate. Reaction R01068 (Aldoc, Aldoa, Aldob, 121439036, 121432469, 121441911), as in step 4 of module M00001.
Step 8: D-Fructose 1,6-bisphosphate => D-Fructose 6-phosphate. D-Fructose 1,6-bisphosphate + H2O <=> D-Fructose 6-phosphate + Orthophosphate (R00762, EC 3.1.3.11). Catalysed by fructose-1,6-bisphosphatase I: 121453372, 121453487, 121443370, 121443387.

## Pyruvate oxidation, pyruvate => acetyl-CoA (module M00307, complete in this genome)
Step 1: Pyruvate + Thiamin diphosphate => 2-(alpha-Hydroxyethyl)thiamine diphosphate. Pyruvate + Thiamin diphosphate <=> 2-(alpha-Hydroxyethyl)thiamine diphosphate + CO2 (R00014, EC 1.2.4.1). Catalysed by pyruvate dehydrogenase E1 component subunit alpha: Pdha2 (121453608), 121441180, 121441310, 121442255; pyruvate dehydrogenase E1 component subunit beta: Pdhb (121455407).
Step 2: 2-(alpha-Hydroxyethyl)thiamine diphosphate + Enzyme N6-(lipoyl)lysine <=> [Dihydrolipoyllysine-residue acetyltransferase] S-acetyldihydrolipoyllysine + Thiamin diphosphate (R03270, EC 1.2.4.1). Catalysed by pyruvate dehydrogenase E1 component subunit alpha: Pdha2, 121441180, 121441310, 121442255; pyruvate dehydrogenase E1 component subunit beta: Pdhb.
Step 3: [Dihydrolipoyllysine-residue acetyltransferase] S-acetyldihydrolipoyllysine <=> Acetyl-CoA + Enzyme N6-(dihydrolipoyl)lysine. Acetyl-CoA + Enzyme N6-(dihydrolipoyl)lysine <=> CoA + [Dihydrolipoyllysine-residue acetyltransferase] S-acetyldihydrolipoyllysine (R02569, EC 2.3.1.12). Catalysed by pyruvate dehydrogenase E2 component (dihydrolipoyllysine-residue acetyltransferase): Dlat (121438297).
Alternative to steps 1-3: Pyruvate => Acetyl-CoA. Pyruvate + CoA + NAD+ <=> Acetyl-CoA + CO2 + NADH + H+ (R00209, EC 1.2.1.104). Catalysed by pyruvate dehydrogenase E1 component subunit alpha: Pdha2, 121441180, 121441310, 121442255; pyruvate dehydrogenase E1 component subunit beta: Pdhb; dihydrolipoyl dehydrogenase: Dld (121452301); pyruvate dehydrogenase E2 component (dihydrolipoyllysine-residue acetyltransferase): Dlat.
Step 4: Enzyme N6-(dihydrolipoyl)lysine <=> Enzyme N6-(lipoyl)lysine. Enzyme N6-(dihydrolipoyl)lysine + NAD+ <=> Enzyme N6-(lipoyl)lysine + NADH + H+ (R07618, EC 1.8.1.4). Catalysed by dihydrolipoyl dehydrogenase: Dld.

## Further reactions
alpha-D-Glucose <=> beta-D-Glucose (R01602, EC 5.1.3.3). Catalysed by aldose 1-epimerase: Galm (121433084).
beta-D-Glucose => beta-D-Glucose 6-phosphate. ATP + beta-D-Glucose <=> ADP + beta-D-Glucose 6-phosphate (R01600, EC 2.7.1.1, 2.7.1.2). Catalysed by hexokinase: Hk3, Hk1, Hkdc1, Hk2; glucokinase: Gck.
beta-D-Glucose <=> beta-D-Glucose 6-phosphate. beta-D-Glucose + ADP <=> beta-D-Glucose 6-phosphate + AMP (R09086, EC 2.7.1.147). Catalysed by ADP-dependent glucokinase: Adpgk.
alpha-D-Glucose 6-phosphate => alpha-D-Glucose. alpha-D-Glucose 6-phosphate + H2O <=> alpha-D-Glucose + Orthophosphate (R01788, EC 3.1.3.9). Catalysed by glucose-6-phosphatase: G6pc1 (121442435), G6pc3 (121435992).
alpha-D-Glucose 6-phosphate <=> beta-D-Glucose 6-phosphate (R02739, EC 5.3.1.9). Catalysed by glucose-6-phosphate isomerase: 121465541, Gpi.
alpha-D-Glucose 6-phosphate <=> beta-D-Fructose 6-phosphate (R02740, EC 5.3.1.9). Catalysed by glucose-6-phosphate isomerase: 121465541, Gpi.
3-Phospho-D-glyceroyl phosphate <=> 2,3-Bisphospho-D-glycerate (R01662, EC 5.4.2.4). Catalysed by bisphosphoglycerate/phosphoglycerate mutase: Bpgm.
2,3-Bisphospho-D-glycerate <=> 3-Phospho-D-glycerate. 2,3-Bisphospho-D-glycerate + Protein histidine <=> 3-Phospho-D-glycerate + Protein N(tau)-phospho-L-histidine (R01516, EC 5.4.2.11). Catalysed by bisphosphoglycerate/phosphoglycerate mutase: Bpgm.
2,3-Bisphospho-D-glycerate => 2-Phospho-D-glycerate. 2,3-Bisphospho-D-glycerate + H2O <=> 2-Phospho-D-glycerate + Orthophosphate (R09532, EC 3.1.3.80). Catalysed by multiple inositol-polyphosphate phosphatase / 2,3-bisphosphoglycerate 3-phosphatase: Minpp1 (121454556).
Acetate => Acetyl-CoA. ATP + Acetate + CoA <=> AMP + Diphosphate + Acetyl-CoA (R00235, EC 6.2.1.1). Catalysed by acetyl-CoA synthetase: Acss2 (121460113), Acss1 (121460323).
Acetaldehyde <=> Acetate. Acetaldehyde + NAD+ + H2O <=> Acetate + NADH + H+ (R00710, EC 1.2.1.3). Catalysed by aldehyde dehydrogenase (NAD+): Aldh3a2 (121456717), Aldh1b1 (121458337), Aldh2 (121446413); aldehyde dehydrogenase family 9 member A1: Aldh9a1 (121455143); aldehyde dehydrogenase family 7 member A1: 121443639, 121440676.
Acetaldehyde <=> Acetate. Acetaldehyde + NADP+ + H2O <=> Acetate + NADPH + H+ (R00711, EC 1.2.1.5). Catalysed by aldehyde dehydrogenase (NAD(P)+): Aldh3b1 (121454242), 121454501, Aldh3a1 (121456346), 121453982.
(S)-Lactate <=> Pyruvate. (S)-Lactate + NAD+ <=> Pyruvate + NADH + H+ (R00703, EC 1.1.1.27). Catalysed by L-lactate dehydrogenase: 121457085, Ldhal6b (121466437), 121437998, 121438066, 121447308, Ldhb (121440620).
Ethanol <=> Acetaldehyde. Ethanol + NADP+ <=> Acetaldehyde + NADPH + H+ (R00746, EC 1.1.1.2). Catalysed by alcohol dehydrogenase (NADP+): Akr1a1 (121448154).
Ethanol <=> Acetaldehyde. Ethanol + NAD+ <=> Acetaldehyde + NADH + H+ (R00754, EC 1.1.1.1). Catalysed by S-(hydroxymethyl)glutathione dehydrogenase / alcohol dehydrogenase: 121446608; alcohol dehydrogenase 1/7: 121445963, 121446657, 121446978, 121446988, 121450079; alcohol dehydrogenase 6: 121450022; alcohol dehydrogenase 4: 121450014.
D-Glucose 1-phosphate <=> alpha-D-Glucose 6-phosphate (R00959, EC 5.4.2.2). Catalysed by phosphoglucomutase: Pgm1 (121448140); phosphoglucomutase / phosphopentomutase: Pgm2 (121460811).

## Compounds on the reference map, across all species
Pyruvate; Acetyl-CoA; D-Glucose; Acetate; Oxaloacetate; Thiamin diphosphate; Phosphoenolpyruvate; Acetaldehyde; D-Fructose 6-phosphate; D-Glucose 1-phosphate; Glycerone phosphate; D-Glyceraldehyde 3-phosphate; (S)-Lactate; 3-Phospho-D-glycerate; beta-D-Glucose; 3-Phospho-D-glyceroyl phosphate; alpha-D-Glucose; D-Fructose 1,6-bisphosphate; Ethanol; 2-Phospho-D-glycerate; alpha-D-Glucose 6-phosphate; 2,3-Bisphospho-D-glycerate; beta-D-Glucose 6-phosphate; Salicin; 2-(alpha-Hydroxyethyl)thiamine diphosphate; Arbutin; Arbutin 6-phosphate; Salicin 6-phosphate; Enzyme N6-(lipoyl)lysine; Enzyme N6-(dihydrolipoyl)lysine; [Dihydrolipoyllysine-residue acetyltransferase] S-acetyldihydrolipoyllysine

## Modules complete in this genome
Glycolysis, core module involving three-carbon compounds (M00002)
Gluconeogenesis, oxaloacetate => fructose-6P (M00003)
Glycolysis (Embden-Meyerhof pathway), glucose => pyruvate (M00001)
Pyruvate oxidation, pyruvate => acetyl-CoA (M00307)

## Related pathways
Citrate cycle (TCA cycle); Pentose phosphate pathway; Starch and sucrose metabolism; Pyruvate metabolism; Propanoate metabolism
